MapMan bin: Protein biosynthesis > organelle machinery > mitochondrial ribosome > large ribosomal subunit proteome > component mtRPL17
Species: Eragrostis curvula
Database: MapMan bin assignment (PLAZA 5.0)
Identifier: 17.7.1.1.16
Parent bin: Protein biosynthesis > organelle machinery > mitochondrial ribosome > large ribosomal subunit proteome

Genes assigned to this bin (4):
EJB05_32403 EJB05_50258 EJB05_18696 EJB05_56114
